A KEGG organism pathway
Organism: Mycoplasmopsis pullorum (Prokaryotes > Bacteria > Mycoplasmatota > Mycoplasmopsis)
Derived from the reference map by orthology, which does not show that the pathway is active here.
Only part of this genome's gene assignments is listed here.

## Reactions
L-Aspartate => L-Asparagine. ATP + L-Aspartate + Ammonia <=> AMP + Diphosphate + L-Asparagine (R00483, EC 6.3.1.1). Catalysed by aspartate--ammonia ligase: BLA55_00510.
Glycine <=> L-Serine. 5,10-Methylenetetrahydrofolate + Glycine + H2O <=> Tetrahydrofolate + L-Serine (R00945, EC 2.1.2.1). Catalysed by glycine hydroxymethyltransferase: glyA (BLA55_01405).

Name of this pathway: Cyanoamino acid metabolism - Mycoplasmopsis pullorum
KEGG pathway mpul00460
Class: Metabolism > Metabolism of other amino acids
